One subsystem of AGORA2 Enterococcus flavescens ERR2221217, a genome-scale metabolic model of Enterococcus flavescens ERR2221217, version 2.01: 5 reactions and 5 genes.

reaction | equation | compartment | EC | gene rule | PMID
Hydroxymethylglutaryl CoA synthase | CoA + H+ + Hydroxymethylglutaryl-CoA ⇌ Acetoacetyl-CoA + Acetyl-CoA + H2O | cytosol | 2.3.3.10 | ERR2221217.contigs.RAST.CDS.1989 | -
Mevalonate Kinase (ATP) Cytosol | ATP + (R)-mevalonate → (R)-5-phosphonatomevalonate(3-) + ADP + H+ | cytosol | - | ERR2221217.contigs.RAST.CDS.221 | -
Phosphomevalonate Kinase, Cytosol | (R)-5-phosphonatomevalonate(3-) + ATP → (R)-5-Diphosphomevalonate + ADP | cytosol | - | ERR2221217.contigs.RAST.CDS.223 | -
Diphosphomevalonate Decarboxylase, Cytosol | (R)-5-Diphosphomevalonate + ATP → ADP + CO2 + Isopentenyl diphosphate + phosphate | cytosol | - | ERR2221217.contigs.RAST.CDS.222 | -
Isopentenyl-Diphosphate D-Isomerase | Isopentenyl diphosphate ⇌ Dimethylallyl diphosphate | cytosol | 5.3.3.2 | ERR2221217.contigs.RAST.CDS.224 | -

Subsystem: Squalene and cholesterol synthesis